Organism: Mycolicibacterium duvalii. Proteins placed by automatic annotation (unreviewed entries).

Other members. Genes: MDUV_07160 (A0A7I7JVG9), MDUV_07150 (A0A7I7JVH8), MDUV_05880 (A0A7I7JWG1), MDUV_05810 (A0A7I7JWT9), MDUV_07110 (A0A7I7JX83), MDUV_25520 (A0A7I7K2T6)

Pathway: mycobactin biosynthesis (siderophore biosynthesis) in Mycolicibacterium duvalii.
